# Cellular respiration > oxidative phosphorylation > NADH dehydrogenase complex > non-core modules > alpha subcomplex > component NDUFA6

Organism: Brassica napus
Source: MapMan bin assignment (PLAZA 5.0)

Genes assigned to this bin (6):
- C08p35620
- C03p45540
- A03p37550
- C05p55530
- C01p53060
- A05p37100

Identifier: 2.4.1.4.1.5
Parent bin: Cellular respiration > oxidative phosphorylation > NADH dehydrogenase complex > non-core modules > alpha subcomplex
